AGORA2 Variovorax paradoxus 110B: Purine catabolism
Organism: Variovorax paradoxus 110B
7 reactions and 17 genes.

- 5-amino-1-(5-phospho-D-ribosyl)imidazole-4-carboxylate + H+ => 5-amino-1-(5-phospho-D-ribosyl)imidazole + CO2 in the cytosol. 5aizc decarboxylase (EC 4.1.1.21), encoded by (G369_RS0110310 and G369_RS0110305) or G369_RS0110310 or G369_RS0110305.
- Adenosine + H2O + H+ => Inosine + Ammonium in the cytosol. Adenosine Deaminase (EC 3.5.4.4), encoded by G369_RS0116510 or G369_RS0119785 or G369_RS0127035.
- Adenosine + H2O => Adenine + D-ribose in the cytosol. adenosine hydrolase (EC 3.2.2.8), encoded by G369_RS0125645 or G369_RS0133590 or G369_RS0119775.
- Guanine + H2O + H+ => Ammonium + Xanthine in the cytosol. Guanine Deaminase (EC 3.5.4.3), encoded by G369_RS0133025 or G369_RS0116590 or G369_RS0113355.
- 5-Phospho-alpha-D-ribose 1-diphosphate + Xanthine => Diphosphate + Xanthosine 5-phosphate in the cytosol. xanthine phosphoribosyltransferase (EC 2.4.2.22, 2.4.2.8), encoded by G369_RS0106150.
- H2O + NAD+ + Xanthine => H+ + NADH + Urate in the cytosol. Xanthine:NAD+ Oxidoreductase (EC 1.17.1.4), encoded by G369_RS0110990 or (G369_RS0116410 and G369_RS0116405 and G369_RS0116405).
- H2O + IMP => Inosine + phosphate in the cytosol. 5-Nucleotidase (IMP) (EC 3.1.3.5, 3.1.3.99), encoded by G369_RS0132640 or G369_RS0113350.

Genes: G369_RS0110310, G369_RS0110305, G369_RS0116510, G369_RS0119785, G369_RS0127035, G369_RS0125645, G369_RS0133590, G369_RS0119775, G369_RS0133025, G369_RS0116590, G369_RS0113355, G369_RS0132640, G369_RS0113350, G369_RS0106150, G369_RS0110990, G369_RS0116410, G369_RS0116405